# CDC42SE2
Organism: Homo sapiens
Evidence: text mining, prediction, high-throughput screens or automatic expansion of pathway diagrams; not curated as such by hand
Identifier: Q9NRR3
Protein name: CDC42 small effector protein 2

Text-mined or predicted regulation:
1. PAX3 (Paired box protein Pax-3) induces transcription of CDC42SE2 [ExTRI; PMID 17710433]
2. Transcription factors without a cited paper, each regulates transcription of CDC42SE2: ATF2, BATF, BCL11A, BCL6, CDX2, CEBPG, CREM, ELF3, FLI1, FOXP1, GATA1, GTF2B, HMBOX1, HNF1B, IRF1, IRF2, IRF4, JUNB, KLF4, KLF6, MAF, MEF2A, MYB, NFATC1, NFIC, NFKB1, NFKB2, POU2F2, RBPJ, RELA, RELB, SMAD5, SOX6, SPIB, STAT5A, STAT5B, TBX21, TCF7, TERF1, TERF2, YY1, ZEB2, ZNF384 [ReMap, DoRothEA confidence D]; CEBPA, CTCF, E2F1, E2F4, ESR1, ETS1, FOS, FOXA1, GATA2, GATA3, HNF4A, PRDM14, RUNX1, SPI1, TFAP2C, TP53 [PAZAR, DoRothEA confidence D]; ELF1, RUNX3 [ARACNe-GTEx, ReMap, DoRothEA confidence C]; STAT1 [ARACNe-GTEx, PAZAR, ReMap, DoRothEA confidence B]; TAL1 [PAZAR, ReMap, DoRothEA confidence B]